One subsystem of 2494702.15 (emmamglass/ProbioticsAndWomensHealth), a genome-scale metabolic model of Enterobacter huaxiensis: 31 reactions and 42 genes.
The model file names no subsystems; reactions are grouped by the subsystem or pathway that their identifiers have in BiGG, VMH, KEGG or MetaCyc, so a group may be only a fragment of its pathway.
The model names genes by KEGG entries, such as eclx:LI66_21885. These are probably homologs, not this organism's own genes.

reaction | equation | compartment | EC | gene rule | PMID
3-Dehydro-L-gulonate:NAD+ 2-oxidoreductase | 3-Dehydro-L-gulonate + NAD <=> 2,3-Dioxo-L-gulonate + NADH + H+ | cytosol | 1.1.1.130 | eclx:LI66_21885 | -
3-Dehydro-L-gulonate:NADP+ 2-oxidoreductase | NADP + 3-Dehydro-L-gulonate <=> NADPH + H+ + 2,3-Dioxo-L-gulonate | cytosol | 1.1.1.130 | eclx:LI66_21885 | -
D-Mannonate:NAD+ 5-oxidoreductase | D-Mannonate + NAD <=> D-Fructuronate + NADH + H+ | cytosol | 1.1.1.57 | ecle:ECNIH2_10760 or kox:KOX_25840 | -
D-glucuronate aldose-ketose-isomerase | beta-D-Glucuronic acid <=> D-Fructuronate | cytosol | 5.3.1.12 | ecls:LI67_021000 | -
2,3-cis-polyol(DPN) dehydrogenase (C3-5) | Xylitol + NAD <=> NADH + H+ + D-Lyxulose | cytosol | 1.1.1.9 | lpil:LIP_2200 | -
D-Lyxose aldose-ketose-isomerase | D-Lyxulose <=> alpha-D-Lyxose | cytosol | 5.3.1.15 | echg:FY206_01755 | -
D-arabinitol:NAD 4-oxidoreductase | D-Lyxitol + NAD <=> NADH + H+ + D-Lyxulose | cytosol | 1.1.1.11 | ecly:LI62_16110 or psts:E05_23030 | -
Xylulokinase | ATP + D-Lyxulose <=> ADP + H+ + D-Xylulose5-phosphate | cytosol | 2.7.1.17 | lpil:LIP_2119 or ern:BFV67_00795 or ecly:LI62_16105 | -
L-ribulose-5-phosphate 4-epimerase | L-ribulose-5-phosphate <=> D-Xylulose5-phosphate | cytosol | 5.1.3.4 | lni:CWR52_10305 or ecli:ECNIH5_21150 or enc:ECL_00857 | -
D-xylose aldose-ketose-isomerase | alpha-D-Xylose <=> D-Lyxulose | cytosol | 5.3.1.5 | echg:FY206_00930 | -
D-mannonate hydro-lyase | D-Mannonate => 2-keto-3-deoxygluconate + H2O | cytosol | 4.2.1.8 | elg:BH714_06365 or lew:DAI21_21480 or sgl:SG1838 or ecli:ECNIH5_14600 or csz:CSSP291_08550 | -
2-Dehydro-3-deoxy-D-gluconate:NAD+ 5-oxidoreductase | NAD + 2-keto-3-deoxygluconate <=> 2,5-Diketo-3-deoxy-D-gluconate + NADH + H+ | cytosol | 1.1.1.125, 1.1.1.127 | eec:EcWSU1_01800 or eclz:LI64_17170 | -
5-Dehydro-4-deoxy-D-glucuronate ketol-isomerase | 5-Dehydro-4-deoxy-D-glucuronate <=> 2,5-Diketo-3-deoxy-D-gluconate | cytosol | 5.3.1.17 | ecle:ECNIH2_18590 | -
Ribitol:NAD+ 2-oxidoreductase | Ribitol + NAD <=> NADH + H+ + alpha-D-Ribulose | cytosol | 1.1.1.56 | ecle:ECNIH2_15340 | -
ATP:D-ribulose 5-phosphotransferase | alpha-D-Ribulose + ATP <=> D-Ribulose5-phosphate + ADP + H+ | cytosol | 2.7.1.16 | echg:FY206_04150 or ecle:ECNIH2_15345 | -
4-(4-Deoxy-Alpha-D-Galact-4-Enuronosyl)-D-Galacturonate Lyase | 4-(4-Deoxy-alpha-D-gluc-4-enuronosyl)-D-galacturonate => 2 5-Dehydro-4-deoxy-D-glucuronate | cytosol | 4.2.2.6 | eas:Entas_3547 | -
D-Galacturonate aldose-ketose-isomerase | galacturonate <=> D-Tagaturonate | cytosol | 5.3.1.12 | ecls:LI67_021000 | -
D-Altronate:NAD+ 3-oxidoreductase | D-Altronate + NAD <=> NADH + H+ + D-Tagaturonate | cytosol | 1.1.1.58 | eas:Entas_2160 or sbu:SpiBuddy_3010 | -
2,5-dioxopentanoate:NADP+ 5-oxidoreductase | 2,5-Dioxopentanoate + H2O + NADP <=> NADPH + 2-Oxoglutarate + 2 H+ | cytosol | 1.2.1.26, 1.2.1.3 | eau:DI57_15715 | -
ATP:3-dehydro-L-gulonate 6-phosphotransferase | ATP + 3-Dehydro-L-gulonate <=> ADP + H+ + 3-keto-L-gulonate-6-phosphate | cytosol | 2.7.1.53 | ecly:LI62_23925 | -
3-dehydro-L-gulonate-6-phosphate carboxy-lyase | 3-keto-L-gulonate-6-phosphate + H+ => L-Xylulose 5-phosphate + CO2 | cytosol | 4.1.1.85 | echg:FY206_00855 or echg:FY206_02705 | -
Ribulose Phosphate 3 Epimerase | L-ribulose-5-phosphate <=> L-Xylulose 5-phosphate | cytosol | 5.-.-.-, 5.1.3.1, 5.1.3.22 | ebg:FAI37_05840 or ern:BFV67_02160 | -
ATP:L-xylulose 5-phosphotransferase | L-Lyxulose + ATP <=> L-Xylulose 5-phosphate + ADP + H+ | cytosol | 2.7.1.53 | ecly:LI62_23925 | -
D-xylose:NADP+ 1-oxidoreductase | beta-D-Xylose + NADP <=> D-Xylonolactone + NADPH + H+ | cytosol | 1.1.1.179 | atm:ANT_01810 | -
D-xylose:NAD+ 1-oxidoreductase | NAD + beta-D-Xylose <=> NADH + H+ + D-Xylonolactone | cytosol | 1.1.1.121 | atm:ANT_01810 | -
GALU | UTP + Glucose-1-phosphate <=> PPi + UDP-glucose | cytosol | 2.7.7.9 | ecan:CWI88_09745 or enc:ECL_03365 | -
L-Arabinose aldose-ketose-isomerase | alpha-L-Arabinose <=> L-Ribulose | cytosol | 5.3.1.4 | echg:FY206_04145 | -
ATP:L-ribulose 5-phosphotransferase | L-Ribulose + ATP <=> L-ribulose-5-phosphate + ADP + H+ | cytosol | 2.7.1.16 | echg:FY206_04150 | -
D-Altronate Hydro-Lyase (2-Dehydro-3-Deoxy-D-Gluconate-Forming) | D-Altronate => H2O + 2-keto-3-deoxygluconate | cytosol | 4.2.1.7 | ecan:CWI88_02945 | -
Atp:L-Xylulose 1-Phosphotransferase | ATP + L-Lyxulose <=> ADP + H+ + L-Xylulose 1-phosphate | cytosol | 2.7.1.5 | ebg:FAI37_07175 | -
L-Xylulose 1-Phosphate Glycolaldehyde-Lyase (Glycerone-Phosphate-Forming) | L-Xylulose 1-phosphate <=> Glycerone-phosphate + Glycolaldehyde | cytosol | 4.1.2.19 | ecly:LI62_24430 | -

Genes: echg:FY206_04150, ecle:ECNIH2_15345, echg:FY206_01755, eclx:LI66_21885, ecle:ECNIH2_10760, kox:KOX_25840, lpil:LIP_2200, echg:FY206_00855, echg:FY206_02705, elg:BH714_06365, lew:DAI21_21480, sgl:SG1838, ecli:ECNIH5_14600, csz:CSSP291_08550, ebg:FAI37_05840, ern:BFV67_02160, ecle:ECNIH2_15340, eas:Entas_3547, eec:EcWSU1_01800, eclz:LI64_17170, ecls:LI67_021000, lni:CWR52_10305, ecli:ECNIH5_21150, enc:ECL_00857, eas:Entas_2160, sbu:SpiBuddy_3010, ecle:ECNIH2_18590, ecly:LI62_16110, psts:E05_23030, eau:DI57_15715, ecly:LI62_23925, atm:ANT_01810, lpil:LIP_2119, ern:BFV67_00795, ecly:LI62_16105, ecan:CWI88_09745, enc:ECL_03365, echg:FY206_04145, ecly:LI62_24430, ecan:CWI88_02945, echg:FY206_00930, ebg:FAI37_07175

Subsystem: Pentose and glucuronate interconversions